Organism: Eragrostis curvula
Source: MapMan bin assignment (PLAZA 5.0)

Genes assigned to this bin (2):
- EJB05_06036
- EJB05_49856

MapMan bin: Nucleotide metabolism > purines > GMP biosynthesis > GMP synthetase (GMPS)
Identifier: 6.1.2.3
Parent bin: Nucleotide metabolism > purines > GMP biosynthesis
